# Methylophilaceae bacterium Uisw_097

Carbohydrate-active enzymes of this genome, by CAZy family (locus or protein name [GenBank protein]).
Taxonomy ID: 3230975
Lineage: cellular organisms; Bacteria; Pseudomonadati; Pseudomonadota; Betaproteobacteria; Nitrosomonadales; Methylophilaceae; unclassified Methylophilaceae
Glycoside Hydrolases (GH) in 5 proteins; GlycosylTransferases (GT) in 17 proteins; Carbohydrate Esterases (CE) in 1 proteins; Carbohydrate-Binding Modules (CBM) in 3 proteins

GH3 (1): ABXT57_05115 (NagZ) [XOJ88906.1]
GH23+CBM50 (2): ABXT57_02195 [XOJ89707.1]; ABXT57_03945 [XOJ88698.1]
GH102 (1): ABXT57_00310 [XOJ89355.1]
GHnc (1): ABXT57_01005 [XOJ89489.1]
GT2 (4): ABXT57_02925 [XOJ89846.1]; ABXT57_02805 (fragment) [XOJ89971.1]; ABXT57_03635 [XOJ88637.1]; ABXT57_02905 [XOJ89842.1]
GT4 (3): ABXT57_02930 [XOJ89847.1]; ABXT57_06570 [XOJ89181.1]; ABXT57_06580 [XOJ89183.1]
GT9 (1): ABXT57_06565 [XOJ89180.1]
GT19 (1): ABXT57_03325 (LpxB) [XOJ89919.1]
GT25 (1): ABXT57_01975 (fragment) [XOJ89968.1]
GT28 (1): ABXT57_00910 (MurG) [XOJ89470.1]
GT30 (1): ABXT57_00185 [XOJ89331.1]
GT41 (1): ABXT57_03850 [XOJ88679.1]
GT51 (1): ABXT57_00460 [XOJ89385.1]
GT119 (2): ABXT57_00345 (RodA) [XOJ89362.1]; ABXT57_00905 (FtsW) [XOJ89469.1]
GTnc (1): ABXT57_03630 [XOJ88636.1]
CE11 (1): ABXT57_00945 (LpxC) [XOJ89477.1]
CBM50 (1): ABXT57_05090 [XOJ88901.1]